Organism: Hymenobacter oligotrophus. Proteins placed by automatic annotation (unreviewed entries).

Member: anhydro-N-acetylmuramic acid kinase (EC 2.7.1.170). Genes: anmK (D3Y59_16310, A0A3B7R385)
  1,6-anhydro-N-acetyl-beta-muramate + ATP + H2O = N-acetyl-D-muramate 6-phosphate + ADP + H(+) [RHEA:24952]

Pathway: 1,6-anhydro-N-acetylmuramate degradation (amino-sugar metabolism) in Hymenobacter oligotrophus.
